One subsystem of EMBL GEMs Cellulophaga lytica DSM 7489, a genome-scale metabolic model of Cellulophaga lytica DSM 7489: 42 reactions and 25 genes.
The model file names no subsystems; reactions are grouped by the subsystem or pathway that their identifiers have in BiGG, VMH, KEGG or MetaCyc, so a group may be only a fragment of its pathway.

1. Acetyl-CoA C-acyltransferase (decanoyl-CoA) (r), EC 2.3.1.9
   3-Oxododecanoyl-CoA + CoA → Acetyl-CoA + Decanoyl-CoA (n-C10:0CoA)  (cytosol)
   Genes: CELLY_RS12805

2. Acetyl-CoA C-acetyltransferase, EC 2.3.1.9
   2 Acetyl-CoA ⇌ Acetoacetyl-CoA + CoA  (cytosol)
   Genes: CELLY_RS12165 or CELLY_RS12805

3. 3-hydroxyacyl-CoA dehydrogenase (acetoacetyl-CoA), EC 1.1.1.35
   Acetoacetyl-CoA + H+ + NADH ⇌ (S)-3-Hydroxybutanoyl-CoA + NAD+  (cytosol)
   Genes: CELLY_RS16435

4. 3-hydroxyacyl-CoA dehydratase (3-hydroxybutanoyl-CoA), EC 4.2.1.55
   (S)-3-Hydroxybutanoyl-CoA ⇌ Crotonoyl-CoA + H2O  (cytosol)
   Genes: CELLY_RS08160 or CELLY_RS14430

5. Acyl-CoA dehydrogenase (butanoyl-CoA), EC 1.3.99.3
   Butanoyl-CoA + FAD ⇌ Crotonoyl-CoA + FADH2  (cytosol)
   Genes: CELLY_RS02710 or CELLY_RS10235

6. Acetyl-CoA C-acyltransferase (butanoyl-CoA) (r), EC 2.3.1.9
   Acetyl-CoA + Butanoyl-CoA ⇌ 3-Oxohexanoyl-CoA + CoA  (cytosol)
   Genes: CELLY_RS12805

7. 3-hydroxyacyl-CoA dehydrogenase (3-oxohexanoyl-CoA), EC 1.1.1.35
   3-Oxohexanoyl-CoA + H+ + NADH ⇌ (S)-3-Hydroxyhexanoyl-CoA + NAD+  (cytosol)
   Genes: CELLY_RS12810 or CELLY_RS16435

8. 3-hydroxyacyl-CoA dehydratase (3-hydroxyhexanoyl-CoA), EC 4.2.1.74
   (S)-3-Hydroxyhexanoyl-CoA ⇌ H2O + Trans-Hex-2-enoyl-CoA  (cytosol)
   Genes: CELLY_RS08160 or CELLY_RS14430

9. Acyl-CoA dehydrogenase (hexanoyl-CoA), EC 1.3.99.3
   FAD + Hexanoyl-CoA (n-C6:0CoA) ⇌ FADH2 + Trans-Hex-2-enoyl-CoA  (cytosol)
   Genes: CELLY_RS02710 or CELLY_RS10235

10. Acetyl-CoA C-acyltransferase (hexanoyl-CoA) (r), EC 2.3.1.9
   Acetyl-CoA + Hexanoyl-CoA (n-C6:0CoA) ⇌ 3-Oxooctanoyl-CoA + CoA  (cytosol)
   Genes: CELLY_RS12805

11. 3-hydroxyacyl-CoA dehydrogenase (3-oxooctanoyl-CoA), EC 1.1.1.35
   3-Oxooctanoyl-CoA + H+ + NADH ⇌ (S)-3-Hydroxyoctanoyl-CoA + NAD+  (cytosol)
   Genes: CELLY_RS12810 or CELLY_RS16435

12. 3-hydroxyacyl-CoA dehydratase (3-hydroxyoctanoyl-CoA), EC 4.2.1.74
   (S)-3-Hydroxyoctanoyl-CoA ⇌ H2O + Trans-Oct-2-enoyl-CoA  (cytosol)
   Genes: CELLY_RS08160 or CELLY_RS14430

13. Acyl-CoA dehydrogenase (octanoyl-CoA), EC 1.3.99.3
   FAD + Octanoyl-CoA (n-C8:0CoA) ⇌ FADH2 + Trans-Oct-2-enoyl-CoA  (cytosol)
   Genes: CELLY_RS10235

14. Acetyl-CoA C-acyltransferase (octanoyl-CoA) (r), EC 2.3.1.9
   Acetyl-CoA + Octanoyl-CoA (n-C8:0CoA) ⇌ 3-Oxodecanoyl-CoA + CoA  (cytosol)
   Genes: CELLY_RS12805

15. 3-hydroxyacyl-CoA dehydrogenase (3-oxodecanoyl-CoA), EC 1.1.1.35
   3-Oxodecanoyl-CoA + H+ + NADH ⇌ (S)-3-Hydroxydecanoyl-CoA + NAD+  (cytosol)
   Genes: CELLY_RS12810 or CELLY_RS16435

16. 3-hydroxyacyl-CoA dehydratase (3-hydroxydecanoyl-CoA), EC 4.2.1.74
   (S)-3-Hydroxydecanoyl-CoA ⇌ Trans-Dec-2-enoyl-CoA + H2O  (cytosol)
   Genes: CELLY_RS08160 or CELLY_RS14430

17. Acyl-CoA dehydrogenase (decanoyl-CoA), EC 1.3.99.3
   Decanoyl-CoA (n-C10:0CoA) + FAD ⇌ Trans-Dec-2-enoyl-CoA + FADH2  (cytosol)
   Genes: CELLY_RS10235

18. Acetyl-CoA C-acyltransferase (dodecanoyl-CoA) (r), EC 2.3.1.9
   Acetyl-CoA + Dodecanoyl-CoA (n-C12:0CoA) ⇌ 3-Oxotetradecanoyl-CoA + CoA  (cytosol)
   Genes: CELLY_RS12805

19. 3-hydroxyacyl-CoA dehydrogenase (3-oxotetradecanoyl-CoA), EC 1.1.1.35
   3-Oxotetradecanoyl-CoA + H+ + NADH ⇌ (S)-3-Hydroxytetradecanoyl-CoA + NAD+  (cytosol)
   Genes: CELLY_RS12810 or CELLY_RS16435

20. 3-hydroxyacyl-CoA dehydratase (3-hydroxytetradecanoyl-CoA), EC 4.2.1.74
   (S)-3-Hydroxytetradecanoyl-CoA ⇌ H2O + Trans-Tetradec-2-enoyl-CoA  (cytosol)
   Genes: CELLY_RS08160 or CELLY_RS14430

21. Acyl-CoA dehydrogenase (tetradecanoyl-CoA), EC 1.3.99.3
   FAD + Tetradecanoyl-CoA (n-C14:0CoA) ⇌ FADH2 + Trans-Tetradec-2-enoyl-CoA  (cytosol)
   Genes: CELLY_RS10235

22. 3-cis-2-trans-enoyl-CoA isomerase, EC 5.3.3.8
   Tetradecenoyl-CoA (n-C14:1CoA) ⇌ Trans-Tetradec-2-enoyl-CoA  (cytosol)
   Genes: CELLY_RS08160 or CELLY_RS14430

23. Acetyl-CoA C-acyltransferase (tetradecanoyl-CoA) (r), EC 2.3.1.9
   Acetyl-CoA + Tetradecanoyl-CoA (n-C14:0CoA) ⇌ 3-Oxohexadecanoyl-CoA + CoA  (cytosol)
   Genes: CELLY_RS12805

24. 3-hydroxyacyl-CoA dehydrogenase (3-oxohexadecanoyl-CoA), EC 1.1.1.35
   3-Oxohexadecanoyl-CoA + H+ + NADH ⇌ (S)-3-Hydroxyhexadecanoyl-CoA + NAD+  (cytosol)
   Genes: CELLY_RS12810 or CELLY_RS16435

25. 3-hydroxyacyl-CoA dehydratase (3-hydroxyhexadecanoyl-CoA), EC 4.2.1.74
   (S)-3-Hydroxyhexadecanoyl-CoA ⇌ H2O + Trans-Hexadec-2-enoyl-CoA  (cytosol)
   Genes: CELLY_RS08160 or CELLY_RS14430

26. Acyl-CoA dehydrogenase (hexadecanoyl-CoA), EC 1.3.99.3
   FAD + Palmitoyl-CoA (n-C16:0CoA) ⇌ FADH2 + Trans-Hexadec-2-enoyl-CoA  (cytosol)
   Genes: CELLY_RS10235

27. 3-cis-2-trans-enoyl-CoA isomerase, EC 5.3.3.8
   Hexadecenoyl-CoA (n-C16:1CoA) ⇌ Trans-Hexadec-2-enoyl-CoA  (cytosol)
   Genes: CELLY_RS08160 or CELLY_RS14430

28. Acetyl-CoA acyltransferase (hexadecanoyl-CoA), (r)
   3-Oxooctadecanoyl-CoA + CoA ⇌ Acetyl-CoA + Palmitoyl-CoA (n-C16:0CoA)  (cytosol)

29. Acetyl-CoA carboxylase, EC 6.4.1.2
   Acetyl-CoA + ATP + Bicarbonate → ADP + H+ + Malonyl-CoA + Phosphate  (cytosol)
   Genes: (CELLY_RS12175 and CELLY_RS12185) or (accD and accC and accB and CELLY_RS12050)

30. Malonyl-CoA-ACP transacylase, EC 2.3.1.86
   Acyl carrier protein + Malonyl-CoA ⇌ CoA + Malonyl-[acyl-carrier protein]  (cytosol)
   Genes: fabD or (CELLY_RS06295 and fabD)

31. Beta-ketoacyl-ACP synthase, EC 2.3.1.86
   Acetyl-ACP + H+ + Malonyl-[acyl-carrier protein] → Acyl carrier protein + Acetoacetyl-ACP + CO2  (cytosol)
   Genes: CELLY_RS05195 or fabF or CELLY_RS06375 or (fabF and CELLY_RS10475)

32. Acetyl-CoA ACP transacylase, EC 2.3.1.86
   Acyl carrier protein + Acetyl-CoA ⇌ Acetyl-ACP + CoA  (cytosol)
   Genes: CELLY_RS02470 or CELLY_RS05195 or fabF or CELLY_RS06375 or CELLY_RS10475 or (CELLY_RS06295 and CELLY_RS02470)

33. Beta-ketoacyl-ACP synthase (2), EC 2.3.1.180
   Acetyl-CoA + H+ + Malonyl-[acyl-carrier protein] → Acetoacetyl-ACP + CO2 + CoA  (cytosol)
   Genes: CELLY_RS02470 or fabF or CELLY_RS06375 or (fabF and CELLY_RS10475)

34. 3-hydroxy-myristoyl-ACP synthesis
   Dodecanoyl-ACP (n-C12:0ACP) + 2 H+ + Malonyl-[acyl-carrier protein] + NADPH → (R)-3-Hydroxytetradecanoyl-[acyl-carrier protein] + Acyl carrier protein + CO2 + NADP+  (cytosol)
   Genes: (CELLY_RS03620 and fabF) or (CELLY_RS01495 and fabF and CELLY_RS10475) or (fabF and CELLY_RS07175 and CELLY_RS10475) or (fabF and CELLY_RS10475 and fabG)

35. Malonyl-ACP decarboxylase, EC 4.1.1.87
   H+ + Malonyl-[acyl-carrier protein] → Acetyl-ACP + CO2  (cytosol)
   Genes: fabF or CELLY_RS06375

36. Acyl-CoA dehydrogenase (dodecanoyl-CoA), EC 1.3.99.3
   Dodecanoyl-CoA (n-C12:0CoA) + FAD → Trans-Dodec-2-enoyl-CoA + FADH2  (cytosol)
   Genes: CELLY_RS10235

37. 3-hydroxyacyl-CoA dehydratase (3-hydroxydodecanoyl-CoA), EC 4.2.1.74
   (S)-3-Hydroxydodecanoyl-CoA ⇌ Trans-Dodec-2-enoyl-CoA + H2O  (cytosol)
   Genes: CELLY_RS08160 or CELLY_RS14430

38. Acyl-CoA dehydrogenase (octadecanoyl-CoA)
   FAD + Stearoyl-CoA (n-C18:0CoA) ⇌ FADH2 + Trans-Octadec-2-enoyl-CoA  (cytosol)
   Genes: CELLY_RS10235

39. 3-cis-2-trans-enoyl-CoA isomerase, EC 5.3.3.8
   Octadecenoyl-CoA (n-C18:1CoA) ⇌ Trans-Octadec-2-enoyl-CoA  (cytosol)
   Genes: CELLY_RS08160 or CELLY_RS14430

40. 3-hydroxyacyl-CoA dehydratase (3-hydroxyoctadecanoyl-CoA), EC 4.2.1.134
   (S)-3-Hydroxyoctadecanoyl-CoA ⇌ H2O + Trans-Octadec-2-enoyl-CoA  (cytosol)
   Genes: CELLY_RS08160 or CELLY_RS14430

41. 3-hydroxyacyl-CoA dehydrogenase (3-oxododecanoyl-CoA), EC 1.1.1.35
   3-Oxododecanoyl-CoA + H+ + NADH ⇌ (S)-3-Hydroxydodecanoyl-CoA + NAD+  (cytosol)
   Genes: CELLY_RS12810 or CELLY_RS16435

42. 3-hydroxyacyl-CoA dehydrogenase (3-oxooctadecanoyl-CoA), peroxisomal, EC 1.1.1.35
   3-Oxooctadecanoyl-CoA + H+ + NADH ⇌ (S)-3-Hydroxyoctadecanoyl-CoA + NAD+  (cytosol)
   Genes: CELLY_RS16435

Subsystem: Membrane Lipid Metabolism